Pyrimidine metabolism in Micromonospora cremea DSM 45599
Subsystem of EMBL GEMs Micromonospora cremea DSM 45599, a genome-scale metabolic model of Micromonospora cremea DSM 45599. It holds 3 reactions and 2 genes.
The model file names no subsystems; reactions are grouped by the subsystem or pathway that their identifiers have in BiGG, VMH, KEGG or MetaCyc, so a group may be only a fragment of its pathway.

reaction | equation | compartment | EC | gene rule | PMID
DCTP deaminase | CTP + H+ + H2O -> Ammonium + UTP | cytosol | 3.5.4.13 | WP_074315707.1 | -
ITP:cytidine 5'-phosphotransferase | Cytidine + ITP -> CMP + H+ + IDP | cytosol | 2.7.1.48 | WP_074314307.1 | -
Uridine kinase (ITP:Uridine) | ITP + Uridine -> H+ + IDP + UMP | cytosol | 2.7.1.48 | WP_074314307.1 | -